CMP-3-deoxy-D-manno-octulosonate biosynthesis in Neiella litorisoli

Class: Nucleotide-sugar biosynthesis. Proteins placed by automatic annotation (unreviewed entries).

Sub-pathway: CMP-3-deoxy-D-manno-octulosonate from 3-deoxy-D-manno-octulosonate and CTP
Step 1 of 1: 3-deoxy-manno-octulosonate cytidylyltransferase (EC 2.7.7.38). Genes: kdsB (IC617_09410, A0A8J6QUC3)
  3-deoxy-alpha-D-manno-oct-2-ulosonate + CTP = CMP-3-deoxy-beta-D-manno-octulosonate + diphosphate [RHEA:23448]
